# Mannose type O-glycan biosynthesis - Streptomyces vinaceus
KEGG pathway svn00515
Organism: Streptomyces vinaceus (Prokaryotes > Bacteria > Actinomycetota > Streptomyces)
The steps and any description are KEGG's general ones. This genome's genes are matched to them by orthology.
Class: Metabolism > Glycan biosynthesis and metabolism

Reactions
* Dolichyl phosphate D-mannose + [Protein]-L-serine => (Man)1 (Ser/Thr)1. Dolichyl phosphate D-mannose + [Protein]-L-serine <=> Dolichyl phosphate + G13027 (R07620, EC 2.4.1.109). Catalysed by dolichyl-phosphate-mannose-protein mannosyltransferase: CP980_20025.
